MapMan bin: Chromatin organisation > nucleosome remodeling > other chromatin remodeling activities > Rad54-like group > chromatin remodeling factor (RAD54)
Species: Malus domestica
Database: MapMan bin assignment (PLAZA 5.0)
Identifier: 12.4.8.1.1
Parent bin: Chromatin organisation > nucleosome remodeling > other chromatin remodeling activities > Rad54-like group

Genes assigned to this bin (1):
- MD05G1079700
